One subsystem of EMBL GEMs Lactobacillus rennini DSM 20253, a genome-scale metabolic model of Lactobacillus rennini DSM 20253: 5 reactions and 7 genes.
The model file names no subsystems; reactions are grouped by the subsystem or pathway that their identifiers have in BiGG, VMH, KEGG or MetaCyc, so a group may be only a fragment of its pathway.

reaction | equation | compartment | EC | gene rule | PMID
Aconitase | Citrate <-> Isocitrate | cytosol | 4.2.1.3 | - | -
Citrate lyase | Citrate -> Acetate + Oxaloacetate | cytosol | 4.1.3.6 | WP_057872985.1 and WP_057872986.1 and WP_057872987.1 | -
Malate dehydrogenase | L-Malate + NAD+ <-> H+ + NADH + Oxaloacetate | cytosol | 1.1.1.37 | WP_057872952.1 or WP_057873601.1 | -
Fumarase | Fumarate + H2O <-> L-Malate | cytosol | 4.2.1.2 | WP_057874014.1 | -
2 oxoglutarate decarboxylase | 2-Oxoglutarate + H+ -> CO2 + Succinic semialdehyde | cytosol | 4.1.1.71 | WP_057873338.1 | -

Subsystem: Citric Acid Cycle